MapMan bin: Phytohormone action > abscisic acid > perception and signalling > receptor activities > cytoplasm-localized receptor complex
Species: Vanilla planifolia
Database: MapMan bin assignment (PLAZA 5.0)
Identifier: 11.1.2.1.1
Parent bin: Phytohormone action > abscisic acid > perception and signalling > receptor activities
Child terms with annotated genes: Phytohormone action > abscisic acid > perception and signalling > receptor activities > cytoplasm-localized receptor complex > receptor component PYL/RCAR (9); Phytohormone action > abscisic acid > perception and signalling > receptor activities > cytoplasm-localized receptor complex > regulatory phosphatase component (2)

Phytohormone action > abscisic acid > perception and signalling > receptor activities > cytoplasm-localized receptor complex > receptor component PYL/RCAR (9):
HPP92_003947, HPP92_005205, HPP92_008633, HPP92_012004, HPP92_012016, HPP92_013769, HPP92_013839, HPP92_013856, HPP92_014938

Phytohormone action > abscisic acid > perception and signalling > receptor activities > cytoplasm-localized receptor complex > regulatory phosphatase component (2):
- HPP92_005530
- HPP92_021752
